Citrate cycle (TCA cycle) in Ricinus communis
Subsystem of Path2Models BMID000000141336, a genome-scale metabolic model of Ricinus communis. It holds 25 reactions and 57 genes.
The model assigns no subsystems; reactions are grouped by the KEGG pathway of their KEGG reaction, so a group may be only a fragment of its pathway. Arrows are two-way because the pipeline did not curate directions.

reaction | equation | compartment | EC | gene rule | PMID
MNXR5404_i: oxalosuccinate carboxy-lyase (2-oxoglutarate-forming) | H(+) + oxalatosuccinate(3-) ⇌ CO(2) + 2-oxoglutarate | intracellular | 1.1.1.41, 1.1.1.42, 4.1.1.- | LOC8258744 [RCOM_0113200] or LOC8270229 [RCOM_0988350] or LOC8289823 [RCOM_1095740] or LOC8267178 [RCOM_0519460] or LOC8284513 [RCOM_1355470] | -
MNXR59171_i: R00621 | 2 H(+) + 2-oxoglutarate + Thiamine diphosphate ⇌ CO(2) + 3-Carboxy-1-hydroxypropyl-ThPP | intracellular | 1.2.4.2 | LOC8265989 [RCOM_0465620] | -
MNXR59473_i: R03316 | [Dihydrolipoyllysine-residue succinyltransferase] S-succinyldihydrolipoyllysine + Thiamine diphosphate ⇌ 3-Carboxy-1-hydroxypropyl-ThPP + Enzyme N6-(lipoyl)lysine | intracellular | 1.2.4.2 | LOC8265989 [RCOM_0465620] | -
MNXR59470_i: R03270 | H(+) + [Dihydrolipoyllysine-residue acetyltransferase] S-acetyldihydrolipoyllysine + Thiamine diphosphate ⇌ 2-Hydroxyethyl-ThPP + Enzyme N6-(lipoyl)lysine | intracellular | 1.2.4.1 | LOC8264092 [RCOM_0632150] or LOC8270364 [RCOM_0699730] or LOC8265173 [RCOM_1339660] or LOC8275015 [RCOM_1437610] or LOC8283141 [RCOM_0489390] or LOC8284695 [RCOM_0654800] or LOC8262738 [RCOM_0686690] or LOC8258791 [RCOM_0999900] or LOC8261311 [RCOM_1002450] or LOC8259205 [RCOM_1014100] or LOC8279006 [RCOM_1292180] or RCOM_1469510 or LOC8284421 [RCOM_1469620] | -
MNXR59103_i: pyruvate:thiamin diphosphate acetaldehydetransferase (decarboxylating) | H(+) + H(+) + pyruvate + Thiamine diphosphate ⇌ CO(2) + 2-Hydroxyethyl-ThPP | intracellular | 1.2.4.1, 2.2.1.6, 4.1.1.1 | LOC8283141 [RCOM_0489390] or LOC8259205 [RCOM_1014100] or RCOM_1469510 or LOC8284421 [RCOM_1469620] or LOC8264092 [RCOM_0632150] or LOC8270364 [RCOM_0699730] or LOC8265173 [RCOM_1339660] or LOC8275015 [RCOM_1437610] or LOC8279677 [RCOM_0605940] or LOC8263450 [RCOM_1076730] or LOC8269225 [RCOM_1506000] or LOC8284695 [RCOM_0654800] or LOC8262738 [RCOM_0686690] or LOC8258791 [RCOM_0999900] or LOC8261311 [RCOM_1002450] or LOC8279006 [RCOM_1292180] | -
MNXR4383_i: ATP:oxaloacetate carboxy-lyase (transphosphorylating;phosphoenolpyruvate-forming) | CO(2) + ADP + phosphoenolpyruvate ⇌ ATP + oxaloacetate | intracellular | 4.1.1.49 | LOC8288715 [RCOM_0187880] or LOC8288718 [RCOM_0188120] or LOC8288066 [RCOM_1584090] or RCOM_0537070 or LOC8287235 [RCOM_0551460] or LOC8269491 [RCOM_0704240] or LOC8285021 [RCOM_1177170] | -
MNXR389_i: acetyl-CoA:oxaloacetate C-acetyltransferase [(pro-S)-carboxymethyl-forming, ADP-phosphorylating] | CoA + citrate + ATP ⇌ acetyl-CoA(4-) + oxaloacetate + ADP + phosphate | intracellular | 2.3.3.8, 4.1.3.6 | LOC8276478 [RCOM_0529250] or LOC8258819 [RCOM_1000580] or LOC8274949 [RCOM_1436330] or LOC8268683 [RCOM_0397500] or LOC8289310 [RCOM_1774340] | -
MNXR15075_i: acetyl-CoA:enzyme N6-(dihydrolipoyl)lysine S-acetyltransferase | dihydrolipoylprotein + acetyl-CoA(4-) ⇌ CoA + [Dihydrolipoyllysine-residue acetyltransferase] S-acetyldihydrolipoyllysine | intracellular | 2.3.1.12 | LOC8284695 [RCOM_0654800] or LOC8262738 [RCOM_0686690] or LOC8279006 [RCOM_1292180] or LOC8283141 [RCOM_0489390] or LOC8264092 [RCOM_0632150] or LOC8270364 [RCOM_0699730] or LOC8258791 [RCOM_0999900] or LOC8261311 [RCOM_1002450] or LOC8259205 [RCOM_1014100] or LOC8265173 [RCOM_1339660] or LOC8275015 [RCOM_1437610] or RCOM_1469510 or LOC8284421 [RCOM_1469620] | -
MNXR1298_i: acetyl-CoA:oxaloacetate C-acetyltransferase (thioester-hydrolysing) | H2O + acetyl-CoA(4-) + oxaloacetate ⇌ H(+) + CoA + citrate | intracellular | 2.3.3.1, 2.3.3.3, 4.1.3.7 | LOC8268683 [RCOM_0397500] or LOC8289310 [RCOM_1774340] or LOC8276478 [RCOM_0529250] or LOC8258819 [RCOM_1000580] or LOC8274949 [RCOM_1436330] | -
MNXR443_i: citrate hydro-lyase (cis-aconitate-forming) | H2O + cis-aconitate(3-) ⇌ citrate | intracellular | 4.2.1.3, 4.2.1.4 | LOC8279846 [RCOM_0082520] or LOC8274835 [RCOM_0487910] or LOC8267700 [RCOM_0782740] | -
MNXR56605_i: pyruvate:ferredoxin 2-oxidoreductase (CoA-acetylating) | H(+) + CO(2) + reduced ferredoxin + acetyl-CoA(4-) ⇌ CoA + oxidized ferredoxin + pyruvate | intracellular | 1.2.7.-, 1.2.7.1 | LOC8264092 [RCOM_0632150] or LOC8284695 [RCOM_0654800] or LOC8262738 [RCOM_0686690] or LOC8270364 [RCOM_0699730] or LOC8258791 [RCOM_0999900] or LOC8261311 [RCOM_1002450] or LOC8279006 [RCOM_1292180] or LOC8265173 [RCOM_1339660] or LOC8275015 [RCOM_1437610] | -
MNXR3972_i: 2-oxoglutarate:ferredoxin oxidoreductase (decarboxylating) | 2 H(+) + CO(2) + 2 reduced ferredoxin + succinyl-CoA(5-) ⇌ CoA + 2 oxidized ferredoxin + 2-oxoglutarate | intracellular | 1.2.7.3 | LOC8265989 [RCOM_0465620] or LOC8258791 [RCOM_0999900] or LOC8261311 [RCOM_1002450] or LOC8266247 [RCOM_1303600] | -
MNXR31728_i: Isocitrate:NAD+ oxidoreductase (decarboxylating) | NAD(+) + isocitrate(3-) ⇌ NADH(2-) + CO(2) + 2-oxoglutarate | intracellular | 1.1.1.286, 1.1.1.41 | LOC8267178 [RCOM_0519460] or LOC8284513 [RCOM_1355470] or LOC8258744 [RCOM_0113200] or LOC8270229 [RCOM_0988350] or LOC8289823 [RCOM_1095740] | -
MNXR55831_i: GTP:oxaloacetate carboxy-lyase (adding GTP;phosphoenolpyruvate-forming) | H(+) + oxaloacetate + GTP ⇌ CO(2) + GDP(2-) + phosphoenolpyruvate | intracellular | 4.1.1.32 | LOC8288715 [RCOM_0187880] or LOC8288718 [RCOM_0188120] or RCOM_0537070 or LOC8287235 [RCOM_0551460] or LOC8269491 [RCOM_0704240] or LOC8285021 [RCOM_1177170] or LOC8288066 [RCOM_1584090] | -
MNXR57656_i: ITP:oxaloacetate carboxy-lyase (adding ITP; phosphoenolpyruvate-forming) | H(+) + CO(2) + phosphoenolpyruvate + IDP ⇌ ITP(3-) + oxaloacetate | intracellular | 4.1.1.32, 4.1.1.49 | LOC8288715 [RCOM_0187880] or LOC8288718 [RCOM_0188120] or RCOM_0537070 or LOC8287235 [RCOM_0551460] or LOC8269491 [RCOM_0704240] or LOC8285021 [RCOM_1177170] or LOC8288066 [RCOM_1584090] | -
MNXR59181_i: Succinate:CoA ligase (IDP-forming) | H(+) + phosphate + IDP + succinyl-CoA(5-) ⇌ CoA + succinate(2-) + ITP(3-) | intracellular | 6.2.1.4 | LOC8279687 [RCOM_0258610] or LOC8264500 [RCOM_1669290] or LOC8264501 [RCOM_1669400] | -
MNXR4958_i: Succinate:CoA ligase (ADP-forming) | ADP + phosphate + succinyl-CoA(5-) ⇌ CoA + succinate(2-) + ATP | intracellular | 6.2.1.4, 6.2.1.5 | LOC8279687 [RCOM_0258610] or LOC8264500 [RCOM_1669290] or LOC8264501 [RCOM_1669400] | -
MNXR55927_i: Succinate:CoA ligase (GDP-forming) | H(+) + CoA + succinate(2-) + GTP ⇌ GDP(2-) + phosphate + succinyl-CoA(5-) | intracellular | 6.2.1.4 | LOC8279687 [RCOM_0258610] or LOC8264500 [RCOM_1669290] or LOC8264501 [RCOM_1669400] | -
MNXR15076_i: succinyl-CoA:enzyme N6-(dihydrolipoyl)lysine S-succinyltransferase | dihydrolipoylprotein + succinyl-CoA(5-) ⇌ CoA + [Dihydrolipoyllysine-residue succinyltransferase] S-succinyldihydrolipoyllysine | intracellular | 2.3.1.61 | LOC8266247 [RCOM_1303600] or LOC8265989 [RCOM_0465620] or LOC8258791 [RCOM_0999900] or LOC8261311 [RCOM_1002450] | -
MNXR35686_i: Succinate:ubiquinone oxidoreductase | succinate(2-) + Ubiquinone ⇌ Ubiquinol + fumarate(2-) | intracellular | 1.3.5.1 | LOC8261837 [RCOM_0325190] or LOC8260328 [RCOM_0530950] or LOC8283123 [RCOM_0566460] | -
MNXR2338_i: (S)-malate hydro-lyase (fumarate-forming) | H2O + fumarate(2-) ⇌ (S)-malate | intracellular | 4.2.1.2 | LOC8265466 [RCOM_1179670] | -
MNXR3464_i: (S)-malate:NAD+ oxidoreductase | H(+) + NADH(2-) + oxaloacetate ⇌ NAD(+) + (S)-malate | intracellular | 1.1.1.299, 1.1.1.37, 1.1.1.38 | LOC8275944 [RCOM_0339260] or RCOM_0400230 or LOC8280438 [RCOM_0400340] or LOC8259206 [RCOM_1014110] or LOC8258689 [RCOM_1381350] or LOC8263423 [RCOM_1471880] or LOC8287513 [RCOM_1520380] or LOC8265829 [RCOM_1609380] | -
MNXR60456_i: enzyme N6-(dihydrolipoyl)lysine:NAD+ oxidoreductase | H(+) + NADH(2-) + Enzyme N6-(lipoyl)lysine ⇌ dihydrolipoylprotein + NAD(+) | intracellular | 1.8.1.4 | LOC8258791 [RCOM_0999900] or LOC8261311 [RCOM_1002450] or LOC8265989 [RCOM_0465620] or LOC8266247 [RCOM_1303600] or LOC8282158 [RCOM_0342870] or LOC8270932 [RCOM_0559760] or LOC8278755 [RCOM_0681970] or LOC8281215 [RCOM_1187670] or LOC8283141 [RCOM_0489390] or LOC8264092 [RCOM_0632150] or LOC8284695 [RCOM_0654800] or LOC8262738 [RCOM_0686690] or LOC8270364 [RCOM_0699730] or LOC8259205 [RCOM_1014100] or LOC8279006 [RCOM_1292180] or LOC8265173 [RCOM_1339660] or LOC8275015 [RCOM_1437610] or RCOM_1469510 or LOC8284421 [RCOM_1469620] | -
MNXR35657_i: Isocitrate:NADP+ oxidoreductase | H(+) + oxalatosuccinate(3-) + NADPH ⇌ NADP(+) + isocitrate(3-) | intracellular | 1.1.1.42 | LOC8258744 [RCOM_0113200] or LOC8270229 [RCOM_0988350] or LOC8289823 [RCOM_1095740] or LOC8267178 [RCOM_0519460] or LOC8284513 [RCOM_1355470] | -
MNXR30609_i: isocitrate hydro-lyase (cis-aconitate-forming) | H2O + cis-aconitate(3-) ⇌ isocitrate(3-) | intracellular | 4.2.1.3 | LOC8279846 [RCOM_0082520] or LOC8274835 [RCOM_0487910] or LOC8267700 [RCOM_0782740] | -